Organism: Punica granatum
Source: MapMan bin assignment (PLAZA 5.0)

Genes assigned to this bin (1):
- PGR083G1205

MapMan bin: Multi-process regulation > circadian clock system > transcriptional CCA1 coregulator (CSU4)
Identifier: 27.1.2
Parent bin: Multi-process regulation > circadian clock system
